# Lipoic acid metabolism - Apis cerana (Asiatic honeybee)
KEGG pathway acer00785
Organism: Apis cerana (Asiatic honeybee) (Eukaryotes > Animals > Insects > Hymenoptera)
The steps and any description are KEGG's general ones. This genome's genes are matched to them by orthology.
Class: Metabolism > Metabolism of cofactors and vitamins

## Pyruvate oxidation, pyruvate => acetyl-CoA (module M00307, complete in this genome)
1. Pyruvate + Thiamin diphosphate => 2-(alpha-Hydroxyethyl)thiamine diphosphate. Pyruvate + Thiamin diphosphate <=> 2-(alpha-Hydroxyethyl)thiamine diphosphate + CO2 (R00014, EC 1.2.4.1). Catalysed by pyruvate dehydrogenase E1 component subunit alpha: 107998084, 107993289; pyruvate dehydrogenase E1 component subunit beta: 107993639, Pdhb (107992477).
2. 2-(alpha-Hydroxyethyl)thiamine diphosphate + Enzyme N6-(lipoyl)lysine <=> [Dihydrolipoyllysine-residue acetyltransferase] S-acetyldihydrolipoyllysine + Thiamin diphosphate (R03270, EC 1.2.4.1). Catalysed by pyruvate dehydrogenase E1 component subunit alpha: 107998084, 107993289; pyruvate dehydrogenase E1 component subunit beta: 107993639, Pdhb.
3. [Dihydrolipoyllysine-residue acetyltransferase] S-acetyldihydrolipoyllysine => Acetyl-CoA + Enzyme N6-(dihydrolipoyl)lysine. Acetyl-CoA + Enzyme N6-(dihydrolipoyl)lysine <=> CoA + [Dihydrolipoyllysine-residue acetyltransferase] S-acetyldihydrolipoyllysine (R02569, EC 2.3.1.12). Catalysed by pyruvate dehydrogenase E2 component (dihydrolipoyllysine-residue acetyltransferase): muc (107995101), 108003256.
Alternative to steps 1-3: Pyruvate => Acetyl-CoA. Pyruvate + CoA + NAD+ <=> Acetyl-CoA + CO2 + NADH + H+ (R00209, EC 1.2.1.104). Catalysed by pyruvate dehydrogenase E1 component subunit alpha: 107998084, 107993289; pyruvate dehydrogenase E1 component subunit beta: 107993639, Pdhb; dihydrolipoyl dehydrogenase: 107994798, 108000330; pyruvate dehydrogenase E2 component (dihydrolipoyllysine-residue acetyltransferase): muc, 108003256.
4. Enzyme N6-(dihydrolipoyl)lysine <=> Enzyme N6-(lipoyl)lysine. Enzyme N6-(dihydrolipoyl)lysine + NAD+ <=> Enzyme N6-(lipoyl)lysine + NADH + H+ (R07618, EC 1.8.1.4). Catalysed by dihydrolipoyl dehydrogenase: 107994798, 108000330.

## Glycine cleavage system (module M00621, complete in this genome)
1. Glycine + Lipoylprotein <=> [Protein]-S8-aminomethyldihydrolipoyllysine + CO2 (R03425, EC 1.4.4.2). Catalysed by glycine cleavage system P protein (glycine dehydrogenase): 107996455.
2. [Protein]-S8-aminomethyldihydrolipoyllysine + Tetrahydrofolate <=> Dihydrolipoylprotein + 5,10-Methylenetetrahydrofolate + Ammonia (R04125, EC 2.1.2.10). Catalysed by glycine cleavage system T protein (aminomethyltransferase): 107994525.
3. Dihydrolipoylprotein <=> Lipoylprotein. Dihydrolipoylprotein + NAD+ <=> Lipoylprotein + NADH + H+ (R03815, EC 1.8.1.4). Catalysed by dihydrolipoyl dehydrogenase: 107994798, 108000330.
4. From the substrate of step 2: Glycine + Tetrahydrofolate => Ammonia + 5,10-Methylenetetrahydrofolate. Glycine + Tetrahydrofolate + NAD+ <=> 5,10-Methylenetetrahydrofolate + Ammonia + CO2 + NADH + H+ (R01221, EC 1.4.1.27). Catalysed by glycine cleavage system P protein (glycine dehydrogenase): 107996455; dihydrolipoyl dehydrogenase: 107994798, 108000330; glycine cleavage system T protein (aminomethyltransferase): 107994525; glycine cleavage system H protein: ppl (107992757).

## Lipoic acid biosynthesis, animals and bacteria, octanoyl-ACP => dihydrolipoyl-H => dihydrolipoyl-E2 (module M00883, complete in this genome)
1. Octanoyl-[acp] => [Glycine cleavage system H]-N6-octanoyl-L-lysine. Octanoyl-[acp] + Glycine cleavage system H <=> [Glycine cleavage system H]-N6-octanoyl-L-lysine + Acyl-carrier protein (R12428, EC 2.3.1.181). Catalysed by lipoyl(octanoyl) transferase 2: Lipt2 (107994256).
2. [Glycine cleavage system H]-N6-octanoyl-L-lysine => Dihydrolipoylprotein. [Glycine cleavage system H]-N6-octanoyl-L-lysine + [Fe-S] cluster scaffold protein carrying a [4Fe-4S]2+ cluster + 2 S-Adenosyl-L-methionine + 2 Reduced [2Fe-2S] ferredoxin + 8 H+ <=> Dihydrolipoylprotein + [Fe-S] cluster scaffold protein + 2 Hydrogen sulfide + 4 Fe2+ + 2 L-Methionine + 2 5'-Deoxyadenosine + 2 Oxidized [2Fe-2S] ferredoxin (R12424, EC 2.8.1.8). Catalysed by lipoyl synthase: 108001984, Las (108002003).
3. Dihydrolipoylprotein => Enzyme N6-(dihydrolipoyl)lysine. Dihydrolipoylprotein + Lipoyl-carrier protein E2 <=> Glycine cleavage system H + Enzyme N6-(dihydrolipoyl)lysine (R12432, EC 2.3.1.204). Catalysed by lipoyltransferase 1: Lipt1 (107998207).

## Lipoic acid biosynthesis, plants and bacteria, octanoyl-ACP => dihydrolipoyl-E2/H (module M00881, partly present)
1. Octanoyl-[acp] => [Lipoyl-carrier protein E2]-N6-octanoyl-L-lysine. Octanoyl-[acp] + Lipoyl-carrier protein E2 <=> [Lipoyl-carrier protein E2]-N6-octanoyl-L-lysine + Acyl-carrier protein (R12427, EC 2.3.1.181). Catalysed by lipoyltransferase 1: Lipt1.
2. [Lipoyl-carrier protein E2]-N6-octanoyl-L-lysine => Enzyme N6-(dihydrolipoyl)lysine. [Lipoyl-carrier protein E2]-N6-octanoyl-L-lysine + [Fe-S] cluster scaffold protein carrying a [4Fe-4S]2+ cluster + 2 S-Adenosyl-L-methionine + 2 Reduced [2Fe-2S] ferredoxin + 8 H+ <=> Enzyme N6-(dihydrolipoyl)lysine + [Fe-S] cluster scaffold protein + 2 Hydrogen sulfide + 4 Fe2+ + 2 L-Methionine + 2 5'-Deoxyadenosine + 2 Oxidized [2Fe-2S] ferredoxin (R12423, EC 2.8.1.8). Catalysed by lipoyl synthase: 108001984, Las.
3. From the substrate of step 1: Octanoyl-[acp] => [Glycine cleavage system H]-N6-octanoyl-L-lysine. Reaction R12428 (Lipt2), as in step 1 of module M00883.
4. [Glycine cleavage system H]-N6-octanoyl-L-lysine => Dihydrolipoylprotein. Reaction R12424 (108001984, Las), as in step 2 of module M00883.

## Further reactions
Links Enzyme N6-(dihydrolipoyl)lysine + 2-Methylpropanoyl-CoA and [Dihydrolipoyllysine-residue (2-methylpropanoyl)transferase] S-(2-methylpropanoyl)dihydrolipoyllysine. 2-Methylpropanoyl-CoA + Enzyme N6-(dihydrolipoyl)lysine <=> CoA + [Dihydrolipoyllysine-residue (2-methylpropanoyl)transferase] S-(2-methylpropanoyl)dihydrolipoyllysine (R02662, EC 2.3.1.168). Catalysed by 2-oxoisovalerate dehydrogenase E2 component (dihydrolipoyl transacylase): Dbct (107995817).
Links Enzyme N6-(dihydrolipoyl)lysine + (S)-2-Methylbutanoyl-CoA and [Dihydrolipoyllysine-residue (2-methylpropanoyl)transferase] S-(2-methylbutanoyl)dihydrolipoyllysine. (S)-2-Methylbutanoyl-CoA + Enzyme N6-(dihydrolipoyl)lysine <=> CoA + [Dihydrolipoyllysine-residue (2-methylpropanoyl)transferase] S-(2-methylbutanoyl)dihydrolipoyllysine (R03174, EC 2.3.1.168). Catalysed by 2-oxoisovalerate dehydrogenase E2 component (dihydrolipoyl transacylase): Dbct.
Links Enzyme N6-(dihydrolipoyl)lysine + 3-Methylbutanoyl-CoA and [Dihydrolipoyllysine-residue (2-methylpropanoyl)transferase] S-(3-methylbutanoyl)dihydrolipoyllysine. 3-Methylbutanoyl-CoA + Enzyme N6-(dihydrolipoyl)lysine <=> CoA + [Dihydrolipoyllysine-residue (2-methylpropanoyl)transferase] S-(3-methylbutanoyl)dihydrolipoyllysine (R04097, EC 2.3.1.168). Catalysed by 2-oxoisovalerate dehydrogenase E2 component (dihydrolipoyl transacylase): Dbct.
2-Oxoglutarate + Thiamin diphosphate => 3-Carboxy-1-hydroxypropyl-ThPP. 2-Oxoglutarate + Thiamin diphosphate <=> 3-Carboxy-1-hydroxypropyl-ThPP + CO2 (R00621, EC 1.2.4.2). Catalysed by 2-oxoglutarate dehydrogenase E1 component: Nc73EF (108003022), 108003533.
3-Carboxy-1-hydroxypropyl-ThPP + Enzyme N6-(lipoyl)lysine <=> [Dihydrolipoyllysine-residue succinyltransferase] S-succinyldihydrolipoyllysine + Thiamin diphosphate (R03316, EC 1.2.4.2). Catalysed by 2-oxoglutarate dehydrogenase E1 component: Nc73EF, 108003533.
Links Thiamin diphosphate + 3-Methyl-2-oxobutanoic acid and 2-Methyl-1-hydroxypropyl-ThPP. 3-Methyl-2-oxobutanoic acid + Thiamin diphosphate <=> 2-Methyl-1-hydroxypropyl-ThPP + CO2 (R07599, EC 1.2.4.4). Catalysed by 2-oxoisovalerate dehydrogenase E1 component subunit alpha: 107998404, BckdhA (107998961); 2-oxoisovalerate dehydrogenase E1 component subunit beta: BckdhB (107998626).
Links 2-Methyl-1-hydroxypropyl-ThPP + Enzyme N6-(lipoyl)lysine and Thiamin diphosphate + [Dihydrolipoyllysine-residue (2-methylpropanoyl)transferase] S-(2-methylpropanoyl)dihydrolipoyllysine. 2-Methyl-1-hydroxypropyl-ThPP + Enzyme N6-(lipoyl)lysine <=> [Dihydrolipoyllysine-residue (2-methylpropanoyl)transferase] S-(2-methylpropanoyl)dihydrolipoyllysine + Thiamin diphosphate (R07600, EC 1.2.4.4). Catalysed by 2-oxoisovalerate dehydrogenase E1 component subunit alpha: 107998404, BckdhA; 2-oxoisovalerate dehydrogenase E1 component subunit beta: BckdhB.
Links Thiamin diphosphate + 4-Methyl-2-oxopentanoate and 3-Methyl-1-hydroxybutyl-ThPP. 4-Methyl-2-oxopentanoate + Thiamin diphosphate <=> 3-Methyl-1-hydroxybutyl-ThPP + CO2 (R07601, EC 1.2.4.4). Catalysed by 2-oxoisovalerate dehydrogenase E1 component subunit alpha: 107998404, BckdhA; 2-oxoisovalerate dehydrogenase E1 component subunit beta: BckdhB.
Links 3-Methyl-1-hydroxybutyl-ThPP + Enzyme N6-(lipoyl)lysine and Thiamin diphosphate + [Dihydrolipoyllysine-residue (2-methylpropanoyl)transferase] S-(3-methylbutanoyl)dihydrolipoyllysine. 3-Methyl-1-hydroxybutyl-ThPP + Enzyme N6-(lipoyl)lysine <=> [Dihydrolipoyllysine-residue (2-methylpropanoyl)transferase] S-(3-methylbutanoyl)dihydrolipoyllysine + Thiamin diphosphate (R07602, EC 1.2.4.4). Catalysed by 2-oxoisovalerate dehydrogenase E1 component subunit alpha: 107998404, BckdhA; 2-oxoisovalerate dehydrogenase E1 component subunit beta: BckdhB.
Links Thiamin diphosphate + (S)-3-Methyl-2-oxopentanoic acid and 2-Methyl-1-hydroxybutyl-ThPP. (S)-3-Methyl-2-oxopentanoic acid + Thiamin diphosphate <=> 2-Methyl-1-hydroxybutyl-ThPP + CO2 (R07603, EC 1.2.4.4). Catalysed by 2-oxoisovalerate dehydrogenase E1 component subunit alpha: 107998404, BckdhA; 2-oxoisovalerate dehydrogenase E1 component subunit beta: BckdhB.
Links 2-Methyl-1-hydroxybutyl-ThPP + Enzyme N6-(lipoyl)lysine and Thiamin diphosphate + [Dihydrolipoyllysine-residue (2-methylpropanoyl)transferase] S-(2-methylbutanoyl)dihydrolipoyllysine. 2-Methyl-1-hydroxybutyl-ThPP + Enzyme N6-(lipoyl)lysine <=> [Dihydrolipoyllysine-residue (2-methylpropanoyl)transferase] S-(2-methylbutanoyl)dihydrolipoyllysine + Thiamin diphosphate (R07604, EC 1.2.4.4). Catalysed by 2-oxoisovalerate dehydrogenase E1 component subunit alpha: 107998404, BckdhA; 2-oxoisovalerate dehydrogenase E1 component subunit beta: BckdhB.
Thiamin diphosphate + 2-Oxoadipate => 4-Carboxy-1-hydroxybutyryl-ThPP. 2-Oxoadipate + Thiamin diphosphate <=> 4-Carboxy-1-hydroxybutyryl-ThPP + CO2 (R13166, EC 1.2.4.-). Catalysed by 2-oxoadipate dehydrogenase E1 component: 107993113.
4-Carboxy-1-hydroxybutyryl-ThPP + Enzyme N6-(lipoyl)lysine <=> [Dihydrolipoyllysine-residue succinyltransferase] S-glutaryldihydrolipoyllysine + Thiamin diphosphate (R13167, EC 1.2.4.-). Catalysed by 2-oxoadipate dehydrogenase E1 component: 107993113.
[Dihydrolipoyllysine-residue succinyltransferase] S-glutaryldihydrolipoyllysine => Enzyme N6-(dihydrolipoyl)lysine + Glutaryl-CoA. Glutaryl-CoA + Enzyme N6-(dihydrolipoyl)lysine <=> CoA + [Dihydrolipoyllysine-residue succinyltransferase] S-glutaryldihydrolipoyllysine (R02571, EC 2.3.1.61). Catalysed by 2-oxoglutarate dehydrogenase E2 component (dihydrolipoamide succinyltransferase): 108003960.
[Dihydrolipoyllysine-residue succinyltransferase] S-succinyldihydrolipoyllysine => Succinyl-CoA + Enzyme N6-(dihydrolipoyl)lysine. Succinyl-CoA + Enzyme N6-(dihydrolipoyl)lysine <=> CoA + [Dihydrolipoyllysine-residue succinyltransferase] S-succinyldihydrolipoyllysine (R02570, EC 2.3.1.61). Catalysed by 2-oxoglutarate dehydrogenase E2 component (dihydrolipoamide succinyltransferase): 108003960.
Lipoyl-AMP => Enzyme N6-(lipoyl)lysine. Lipoyl-AMP + Lipoyl-carrier protein E2 <=> Enzyme N6-(lipoyl)lysine + AMP (R12450). Catalysed by lipoyltransferase 1: Lipt1.

## Modules complete in this genome
Glycine cleavage system (M00621)
Pyruvate oxidation, pyruvate => acetyl-CoA (M00307)
Lipoic acid biosynthesis, eukaryotes, octanoyl-ACP => dihydrolipoyl-H (M00882)
Lipoic acid biosynthesis, animals and bacteria, octanoyl-ACP => dihydrolipoyl-H => dihydrolipoyl-E2 (M00883)
